Glycolysis/gluconeogenesis in Lysinibacillus sphaericus OT4b25
Subsystem of AGORA2 Lysinibacillus sphaericus OT4b25, a genome-scale metabolic model of Lysinibacillus sphaericus OT4b25, version 2.01. It holds 21 reactions and 27 genes.
Reactions are grouped by the subsystem they have in other AGORA2 strains.

reaction | equation | compartment | EC | gene rule | PMID
alcohol dehydrogenase (ethanol) | Ethanol + NAD+ <=> Acetaldehyde + H+ + NADH | cytoplasm | 1.1.1.1, 1.1.1.71 | Lysinibacillus_sphaericus_OT4b25__.RAST.CDS.4048 or Lysinibacillus_sphaericus_OT4b25__.RAST.CDS.2493 or Lysinibacillus_sphaericus_OT4b25__.RAST.CDS.4540 or Lysinibacillus_sphaericus_OT4b25__.RAST.CDS.1690 | -
Aldehyde Dehydrogenase (Acetaldehyde, NAD) | Acetaldehyde + H2O + NAD+ => Acetate + 2 H+ + NADH | cytoplasm | 1.2.1.3, 1.2.1.5 | Lysinibacillus_sphaericus_OT4b25__.RAST.CDS.3652 or Lysinibacillus_sphaericus_OT4b25__.RAST.CDS.709 or Lysinibacillus_sphaericus_OT4b25__.RAST.CDS.4571 or Lysinibacillus_sphaericus_OT4b25__.RAST.CDS.4047 or Lysinibacillus_sphaericus_OT4b25__.RAST.CDS.705 or Lysinibacillus_sphaericus_OT4b25__.RAST.CDS.2490 | -
Acetyl Coenzyme A Synthetase | Acetate + ATP + CoA => Acetyl-CoA + AMP + Diphosphate | cytoplasm | 6.2.1.1 | Lysinibacillus_sphaericus_OT4b25__.RAST.CDS.1681 | -
pyruvate dehydrogenase (dihydrolipoamide) reversible | S-Acetyldihydrolipoamide + CoA <=> Acetyl-CoA + dihydrolipoamide | cytoplasm | 2.3.1.12 | Lysinibacillus_sphaericus_OT4b25__.RAST.CDS.4489 | -
pyruvate dehydrogenase (dihydrolipoamide dehydrogenase) | dihydrolipoamide + NAD+ => H+ + lipoamide + NADH | cytoplasm | 1.8.1.4 | Lysinibacillus_sphaericus_OT4b25__.RAST.CDS.2374 or Lysinibacillus_sphaericus_OT4b25__.RAST.CDS.4574 or Lysinibacillus_sphaericus_OT4b25__.RAST.CDS.4488 | -
aldehyde dehydrogenase D glyceraldehyde NAD | D-Glyceraldehyde + H2O + NAD+ => D-glycerate + 2 H+ + NADH | cytoplasm | - | Lysinibacillus_sphaericus_OT4b25__.RAST.CDS.2490 or Lysinibacillus_sphaericus_OT4b25__.RAST.CDS.705 or Lysinibacillus_sphaericus_OT4b25__.RAST.CDS.4047 or Lysinibacillus_sphaericus_OT4b25__.RAST.CDS.3652 or Lysinibacillus_sphaericus_OT4b25__.RAST.CDS.4571 or Lysinibacillus_sphaericus_OT4b25__.RAST.CDS.709 | -
Enolase | D-Glycerate 2-phosphate <=> H2O + Phosphoenolpyruvate | cytoplasm | 4.2.1.11 | Lysinibacillus_sphaericus_OT4b25__.RAST.CDS.1428 | -
Pyruvate Kinase | ADP + H+ + Phosphoenolpyruvate => ATP + Pyruvate | cytoplasm | 2.7.1.40 | Lysinibacillus_sphaericus_OT4b25__.RAST.CDS.1749 | -
fructose-1-phosphate kinase | ATP + D-Fructose 1-phosphate => ADP + D-Fructose 1,6-bisphosphate + H+ | cytoplasm | 2.7.1.56 | unknown gene and Lysinibacillus_sphaericus_OT4b25__.RAST.CDS.4594 | -
Fructose-Bisphosphate Aldolase | D-Fructose 1,6-bisphosphate <=> Dihydroxyacetone phosphate + Glyceraldehyde 3-phosphate | cytoplasm | 4.1.2.13 | Lysinibacillus_sphaericus_OT4b25__.RAST.CDS.141 | -
Triose-Phosphate Isomerase | Dihydroxyacetone phosphate <=> Glyceraldehyde 3-phosphate | cytoplasm | 5.3.1.1 | Lysinibacillus_sphaericus_OT4b25__.RAST.CDS.1426 | -
Glyceraldehyde-3-Phosphate Dehydrogenase | Glyceraldehyde 3-phosphate + NAD+ + phosphate <=> 3-Phospho-D-glyceroyl phosphate + H+ + NADH | cytoplasm | 1.2.1.12, 1.2.1.59 | Lysinibacillus_sphaericus_OT4b25__.RAST.CDS.1424 | -
D-Glyceraldehyde-3-phosphate:NADP+ oxidoreductase(phosphorylating) | Glyceraldehyde 3-phosphate + NADP+ + phosphate <=> 3-Phospho-D-glyceroyl phosphate + H+ + NADPH | cytoplasm | 1.2.1.13, 1.2.1.59 | Lysinibacillus_sphaericus_OT4b25__.RAST.CDS.1766 | -
Phosphoglycerate Kinase | 3-Phospho-D-glycerate + ATP <=> 3-Phospho-D-glyceroyl phosphate + ADP | cytoplasm | 2.7.2.3 | Lysinibacillus_sphaericus_OT4b25__.RAST.CDS.1425 | -
Fructose-Bisphosphatase | D-Fructose 1,6-bisphosphate + H2O => D-Fructose 6-phosphate + phosphate | cytoplasm | 3.1.3.11 | Lysinibacillus_sphaericus_OT4b25__.RAST.CDS.138 | -
Phosphofructokinase | ATP + D-Fructose 6-phosphate => ADP + D-Fructose 1,6-bisphosphate + H+ | cytoplasm | 2.7.1.11 | Lysinibacillus_sphaericus_OT4b25__.RAST.CDS.1748 | -
Hexokinase (D-Glucose:ATP) | ATP + D-glucose => ADP + D-Glucose 6-phosphate + H+ | cytoplasm | 2.7.1.1, 2.7.1.2 | Lysinibacillus_sphaericus_OT4b25__.RAST.CDS.4592 | -
Phosphoglucomutase | D-Glucose 1-phosphate <=> D-Glucose 6-phosphate | cytoplasm | 5.4.2.2, 5.4.2.5, 5.4.2.8 | - | -
ATPD-glucose 6-phosphotransferase | ATP + beta D-glucose => ADP + beta-D-glucose 6-phosphate + H+ | cytoplasm | 2.7.1.1 | Lysinibacillus_sphaericus_OT4b25__.RAST.CDS.4592 | -
Phosphofructokinase | ATP + D-Tagatose 6-phosphate => ADP + H+ + D-Tagatose 1,6-biphosphate | cytoplasm | 2.7.1.11 | (unknown gene and Lysinibacillus_sphaericus_OT4b25__.RAST.CDS.4594) or Lysinibacillus_sphaericus_OT4b25__.RAST.CDS.1748 | -
Phosphoglycerate Mutase | D-Glycerate 2-phosphate <=> 3-Phospho-D-glycerate | cytoplasm | 5.4.2.1, 5.4.2.11, 5.4.2.12 | Lysinibacillus_sphaericus_OT4b25__.RAST.CDS.1427 | -